Biosynthesis of unsaturated fatty acids - Alteromonas mediterranea U8
KEGG pathway amao01040
Organism: Alteromonas mediterranea U8 (Prokaryotes > Bacteria > other Gammaproteobacteria > Alteromonas)
Projected from a reference pathway through KEGG orthologs, so not all of it need apply to this organism.
Class: Metabolism > Lipid metabolism

Reactions:
- Palmitoyl-CoA => Hexadecanoic acid. Palmitoyl-CoA + H2O <=> CoA + Hexadecanoic acid (R01274, EC 3.1.2.2, 3.1.2.20, 3.1.2.-). Catalysed by acyl-CoA thioesterase I: I634_06935; acyl-CoA thioesterase II: I634_10065.
- Stearoyl-CoA => Oleoyl-CoA. Stearoyl-CoA + 2 Ferrocytochrome b5 + Oxygen + 2 H+ <=> Oleoyl-CoA + 2 Ferricytochrome b5 + 2 H2O (R02222, EC 1.14.19.1). Catalysed by stearoyl-CoA desaturase (Delta-9 desaturase): I634_16205.
- Links Stearoyl-CoA and Oleoyl-CoA. Stearoyl-CoA + NADPH + H+ + Oxygen <=> Oleoyl-CoA + NADP+ + 2 H2O (R12048, EC 1.14.19.-). Catalysed by NADPH-dependent stearoyl-CoA 9-desaturase: I634_05920; stearoyl-CoA 9-desaturase NADPH oxidoreductase: I634_05925.
- Palmitoyl-CoA => Palmitoleoyl-CoA. Palmitoyl-CoA + 2 Ferrocytochrome b5 + Oxygen + 2 H+ <=> Palmitoleoyl-CoA + 2 Ferricytochrome b5 + 2 H2O (R12173, EC 1.14.19.1). Catalysed by stearoyl-CoA desaturase (Delta-9 desaturase): I634_16205.
